MapMan bin: Lipid metabolism > glycerolipid biosynthesis > cardiolipin > cardiolipin synthase
Species: Chara braunii
Database: MapMan bin assignment (PLAZA 5.0)
Identifier: 5.2.8.1
Parent bin: Lipid metabolism > glycerolipid biosynthesis > cardiolipin

Genes assigned to this bin (1):
- CBR_g8026
